Organism: Candidatus Thiothrix singaporensis. Proteins placed by automatic annotation (unreviewed entries).

Sub-pathway: adenosylcobalamin from cob(II)yrinate a,c-diamide
Step 2 of 7: corrinoid adenosyltransferase (EC 2.5.1.17). Genes: cobO (HZT40_18980, A0A7L6AWH3)
  2 cob(II)yrinate a,c diamide + reduced [electron-transfer flavoprotein] + 2 ATP = 2 adenosylcob(III)yrinate a,c-diamide + 2 triphosphate + oxidized [electron-transfer flavoprotein] + 3 H(+) [RHEA:11528]
  2 cob(II)alamin + reduced [electron-transfer flavoprotein] + 2 ATP = 2 adenosylcob(III)alamin + 2 triphosphate + oxidized [electron-transfer flavoprotein] + 3 H(+) [RHEA:28671]
Step 5 of 7: adenosylcobinamide-phosphate guanylyltransferase (EC 2.7.7.62); adenosylcobinamide kinase (EC 2.7.1.156). Genes: cobU (HZT40_19015, A0A7L6AVX4)
  adenosylcob(III)inamide phosphate + GTP + H(+) = adenosylcob(III)inamide-GDP + diphosphate [RHEA:22712]
  adenosylcob(III)inamide + GTP = adenosylcob(III)inamide phosphate + GDP + H(+) [RHEA:15765]
  adenosylcob(III)inamide + ATP = adenosylcob(III)inamide phosphate + ADP + H(+) [RHEA:15769]
Step 7 of 7: adenosylcobinamide-GDP ribazoletransferase (EC 2.7.8.26). Genes: HZT40_05835 (A0A7L6AQ63), cobS (HZT40_19000, A0A7L6AWH0)
  alpha-ribazole + adenosylcob(III)inamide-GDP = adenosylcob(III)alamin + GMP + H(+) [RHEA:16049]
  alpha-ribazole 5'-phosphate + adenosylcob(III)inamide-GDP = adenosylcob(III)alamin 5'-phosphate + GMP + H(+) [RHEA:23560]

Sub-pathway: precorrin-2 from uroporphyrinogen III
Step 1 of 1: uroporphyrinogen-III C-methyltransferase (EC 2.1.1.107); precorrin-2 dehydrogenase (EC 1.3.1.76); sirohydrochlorin ferrochelatase (EC 4.99.1.4). Genes: cobA (HZT40_05375, A0A7L6APV4)
  uroporphyrinogen III + 2 S-adenosyl-L-methionine = precorrin-2 + 2 S-adenosyl-L-homocysteine + H(+) [RHEA:32459]
  precorrin-2 + NAD(+) = sirohydrochlorin + NADH + 2 H(+) [RHEA:15613]
  siroheme + 2 H(+) = sirohydrochlorin + Fe(2+) [RHEA:24360]

Not placed at a step:
Other members. Genes: HZT40_05840 (A0A7L6AQ15), HZT40_20105 (A0A7L6AWJ9)

Pathway: adenosylcobalamin biosynthesis (cofactor biosynthesis) in Candidatus Thiothrix singaporensis.
